Pathway: Other glycan degradation - Superficieibacter sp. HKU1
KEGG pathway supe00511
Organism: Superficieibacter sp. HKU1 (Prokaryotes > Bacteria > Enterobacteria > Superficieibacter)
Projected from a reference pathway through KEGG orthologs, so not all of it need apply to this organism.
Class: Metabolism > Glycan biosynthesis and metabolism

Genes
P0H77_01775: beta-galactosidase [K01190; EC 3.2.1.23]
